Coenzyme metabolism > chlorophyll metabolism > chlorophyll biosynthesis > magnesium-chelatase complex > accessory component GUN4
Beta vulgaris subsp. vulgaris, MapMan bin assignment (MapMan store resource 534)

Identifier: 7.13.1.1.4
Parent bin: Coenzyme metabolism > chlorophyll metabolism > chlorophyll biosynthesis > magnesium-chelatase complex

Genes assigned to this bin (1):
- bv3_057040_xpzz
